One subsystem of AGORA2 Eubacterium biforme DSM 3989, a genome-scale metabolic model of Eubacterium biforme DSM 3989, version 2.01: 12 reactions and 13 genes.

- ATP + 5-Phospho-alpha-D-ribose 1-diphosphate -> Diphosphate + 1-(5-Phosphoribosyl)-ATP in the cytosol. ATP phosphoribosyltransferase (EC 2.4.2.17), encoded by 518637.5.49_2.peg or 518637.5.50_1.peg.
- H2O + 1-(5-Phosphoribosyl)-ATP -> H+ + Diphosphate + 1-(5-Phosphoribosyl)-AMP in the cytosol. phosphoribosyl-ATP pyrophosphatase (EC 3.6.1.31), encoded by 518637.5.57_5_4.peg.
- H2O + 1-(5-Phosphoribosyl)-AMP -> 1-(5-Phosphoribosyl)-5-[(5-phosphoribosylamino)methylideneamino]imidazole-4-carboxamide in the cytosol. phosphoribosyl-AMP cyclohydrolase (EC 3.5.4.19), encoded by 518637.5.57_5_4.peg.
- 1-(5-Phosphoribosyl)-5-[(5-phosphoribosylamino)methylideneamino]imidazole-4-carboxamide <-> 5-[(5-phospho-1-deoxyribulos-1-ylamino)methylideneamino]-1-(5-phosphoribosyl)imidazole-4-carboxamide in the cytosol. 1-(5-phosphoribosyl)-5-[(5-phosphoribosylamino)methylideneamino)imidazole-4-carboxamide isomerase (EC 5.3.1.16), encoded by 518637.5.55_6.peg.
- L-glutamine + 5-[(5-phospho-1-deoxyribulos-1-ylamino)methylideneamino]-1-(5-phosphoribosyl)imidazole-4-carboxamide -> 5-Amino-1-(5-Phospho-D-ribosyl)imidazole-4-carboxamide + D-erythro-1-(Imidazol-4-yl)glycerol 3-phosphate + L-glutamate + H+ in the cytosol. Imidazole-glycerol-3-phosphate synthase (EC 2.4.2.-), encoded by 518637.5.54_7.peg.
- D-erythro-1-(Imidazol-4-yl)glycerol 3-phosphate -> H2O + 3-(Imidazol-4-yl)-2-oxopropyl phosphate in the cytosol. imidazoleglycerol-phosphate dehydratase (EC 4.2.1.19), encoded by 518637.5.53_8.peg.
- 2-Oxoglutarate + L-Histidinol phosphate <-> L-glutamate + 3-(Imidazol-4-yl)-2-oxopropyl phosphate in the cytosol. Histidinol-phosphate aminotransferase (EC 2.6.1.9), encoded by 518637.5.52_9.peg.
- H2O + L-Histidinol phosphate -> L-Histidinol + phosphate in the cytosol. histidinol-phosphatase (EC 3.1.3.15), encoded by 518637.5.1326_11.peg or 518637.5.692_11.peg or 518637.5.805_11.peg.
- H2O + L-Histidinol + 2 NAD+ -> 3 H+ + L-histidine + 2 NADH in the cytosol. histidinol dehydrogenase (EC 1.1.1.23), encoded by 518637.5.51_15.peg.
- L-Histidinol + NAD+ <-> H+ + L-Histidinal + NADH in the cytosol. L-histidinol:NAD+ oxidoreductase, encoded by 518637.5.peg.51.
- H2O + L-Histidinal + NAD+ -> 2 H+ + L-histidine + NADH in the cytosol. L-histidinal:NAD+ oxidoreductase, encoded by 518637.5.peg.51.
- H2O + imidazole-4-acetaldehyde + NAD+ -> 2 H+ + imidazol-4-ylacetate + NADH in the cytosol. Imidazole Acetaldeyde Dehydrogenase (EC 1.2.1.3), encoded by 518637.5.peg.2244.

Genes: 518637.5.49_2.peg, 518637.5.50_1.peg, 518637.5.51_15.peg, 518637.5.peg.51, 518637.5.1326_11.peg, 518637.5.692_11.peg, 518637.5.805_11.peg, 518637.5.52_9.peg, 518637.5.54_7.peg, 518637.5.53_8.peg, 518637.5.peg.2244, 518637.5.57_5_4.peg, 518637.5.55_6.peg

Subsystem: Histidine metabolism